# Taurine and hypotaurine metabolism - Acetobacter sp. JWB
KEGG pathway acet00430
Organism: Acetobacter sp. JWB (Prokaryotes > Bacteria > Alphaproteobacteria > Acetobacter)
The steps and any description are KEGG's general ones. This genome's genes are matched to them by orthology.
Class: Metabolism > Metabolism of other amino acids

[Phosphate acetyltransferase-acetate kinase pathway, acetyl-CoA => acetate (module M00579, complete in this genome)]
1. Acetyl-CoA <=> Acetyl phosphate. Acetyl-CoA + Orthophosphate <=> CoA + Acetyl phosphate (R00230, EC 2.3.1.8). Catalysed by phosphate acetyltransferase: DS739_07625.
2. Acetyl phosphate <=> Acetate. ATP + Acetate <=> ADP + Acetyl phosphate (R00315, EC 2.7.2.1). Catalysed by acetate kinase: DS739_07620.

[Further reactions]
  Taurine => 5-L-Glutamyl-taurine. (5-L-Glutamyl)-peptide + Taurine <=> Peptide + 5-L-Glutamyl-taurine (R01687, EC 2.3.2.2). Catalysed by gamma-glutamyltranspeptidase / glutathione hydrolase: DS739_00290, ggt (DS739_01480).

[Modules complete in this genome]
  Phosphate acetyltransferase-acetate kinase pathway, acetyl-CoA => acetate (M00579)
